Establishment of Sister Chromatid Cohesion

Organism: Danio rerio
Source: Reactome R-DRE-2468052; GO: sister chromatid cohesion (GO:0007062)

Inferred computationally, by protein orthology, from the curated human pathway; names of forms and residue numbers follow that pathway's proteins.

Part of: S Phase

PMID: 15837422, 22101327, 18614053, 15958495, 16890534, 21111234

Steps in order:

Reaction 1: Acetylation of SMC3 subunit of chromosomal arm associated cohesin by ESCO1 or ESCO2
Equation: Cohesin:PDS5:WAPAL:Chromosomal Arm + 2 Ac-CoA => Ac-Cohesin:PDS5:WAPAL:Chromosomal Arm + 2 CoA
Location: nucleoplasm
Catalyst: ESCO2, N-acetyltransferase activity (EC 2.3.1.5)
Where:
  Cohesin:PDS5:WAPAL:Chromosomal Arm = complex of Cohesin:PDS5:WAPAL, Sister Chromatid
  Cohesin:PDS5:WAPAL = complex of PDS5, Cohesin Complex, wapla
  PDS5 = any of PDS5A, PDS5B
  Cohesin Complex = complex of stag1a, SMC1A, stag2b, SMC3, rad21b(1-631)
  Ac-CoA = acetyl-CoA(4-)
  Ac-Cohesin:PDS5:WAPAL:Chromosomal Arm = complex of Ac-Cohesin:PDS5:WAPAL, Sister Chromatid
  Ac-Cohesin:PDS5:WAPAL = complex of PDS5, Ac-Cohesin Complex, wapla
  Ac-Cohesin Complex = complex of stag1a, SMC1A, stag2b, 2xAcK-SMC3, rad21b(1-631)
  2xAcK-SMC3: with N6-acetyl-L-lysine at 105, N6-acetyl-L-lysine at 106
  CoA = coenzyme A(4-)
PMID: 22101327, 18614053, 15958495, 22885700, 21111234
Followed by: step 2

Reaction 2: CDCA5 (Sororin) enables cohesion of sister chromosomal arms
Equation: Ac-Cohesin:PDS5:WAPAL:Chromosomal Arm [nucleoplasm] + CDCA5 [nucleoplasm] + Sister Chromatid [chromosome] => Sister Chromosomal Arms:Ac-Cohesin:PDS5:CDCA5:WAPAL [chromosome]
Where:
  Sister Chromosomal Arms:Ac-Cohesin:PDS5:CDCA5:WAPAL = complex of 2 Sister Chromatid, Ac-Cohesin:PDS5:CDCA5:WAPAL
  Ac-Cohesin:PDS5:CDCA5:WAPAL = complex of CDCA5, PDS5, Ac-Cohesin Complex, wapla
PMID: 15837422, 21111234
Leads on, in another pathway, to: CDK1 phosphorylates CDCA5 (Sororin) at chromosomal arms (in Resolution of Sister Chromatid Cohesion)

Reaction 3: Acetylation of SMC3 subunit of centromeric chromatin associated cohesin by ESCO1 or ESCO2
Equation: Cohesin:PDS5:WAPAL:Centromere + 2 Ac-CoA => 2 CoA + Ac-Cohesin:PDS5:WAPAL:Centromere
Location: nucleoplasm
Catalyst: ESCO2, N-acetyltransferase activity (EC 2.3.1.5)
Where:
  Cohesin:PDS5:WAPAL:Centromere = complex of Cohesin:PDS5:WAPAL, Sister Centromere
  Ac-Cohesin:PDS5:WAPAL:Centromere = complex of Ac-Cohesin:PDS5:WAPAL, Sister Centromere
PMID: 22101327, 8291532, 18614053, 15958495, 18411254, 21111234, 15821733
Followed by: step 4

Reaction 4: CDCA5 (Sororin) enables cohesion of sister centromeres
Equation: Sister Centromere [chromosome] + CDCA5 [nucleoplasm] + Ac-Cohesin:PDS5:WAPAL:Centromere [nucleoplasm] => Sister Centromeres:Ac-Cohesin:PDS5:CDCA5:WAPAL [chromosome, centromeric region]
Where:
  Sister Centromeres:Ac-Cohesin:PDS5:CDCA5:WAPAL = complex of Centromere:Ac-Cohesin:PDS5:CDCA5:WAPAL, Sister Centromere
  Centromere:Ac-Cohesin:PDS5:CDCA5:WAPAL = complex of Sister Centromere, Ac-Cohesin:PDS5:CDCA5:WAPAL
PMID: 21111234
Leads on, in another pathway, to: Kinetochore assembly (in Resolution of Sister Chromatid Cohesion)

Members (10): cdca5, esco2, pds5a, pds5b, rad21b, smc1a, smc3, stag1a, stag2b, wapla